Phytohormone action > salicylic acid > conjugation and degradation > salicylic acid 3-hydroxylase (DLO)
Lotus japonicus, MapMan bin assignment (MapMan store resource 543)

Identifier: 11.8.3.4
Parent bin: Phytohormone action > salicylic acid > conjugation and degradation

Genes assigned to this bin (1):
- lotjagi3g1v0404700
